MapMan bin: Multi-process regulation > circadian clock system > time-of-day-dependent expressed repressor (PRR)
Species: Schrenkiella parvula
Database: MapMan bin assignment (PLAZA 5.0)
Identifier: 27.1.4
Parent bin: Multi-process regulation > circadian clock system

Genes assigned to this bin (4):
Sp6g21750, Sp2g22860, Sp6g39770, Sp4g28820
